Organism: Klebsiella aerogenes KCTC 2190. Proteins placed by automatic annotation (unreviewed entries).

Member: N-acetylmuramic acid 6-phosphate etherase (EC 4.2.1.126). Genes: murQ (EAE_06710, A0A0H3FNG5)
  N-acetyl-D-muramate 6-phosphate + H2O = N-acetyl-D-glucosamine 6-phosphate + (R)-lactate [RHEA:26410]

Pathway: N-acetylmuramate degradation (amino-sugar metabolism) in Klebsiella aerogenes KCTC 2190.
